Pathway: Phosphotransferase system (PTS) - Bradyrhizobium lupini
KEGG pathway blup02060
Organism: Bradyrhizobium lupini (Prokaryotes > Bacteria > Alphaproteobacteria > Bradyrhizobium)
Projected from a reference pathway through KEGG orthologs, so not all of it need apply to this organism.
Only part of this genome's gene assignments is listed here.
Class: Environmental Information Processing > Membrane transport

The phosphoenolpyruvate (PEP)-dependent phosphotransferase system (PTS) is a major mechanism used by bacteria for uptake of carbohydrates, particularly hexoses, hexitols, and disaccharides, where the source of energy is from PEP. The PTS consists of two general components, enzyme I (EI) and histidine phosphocarrier protein (HPr), and of membrane-bound sugar specific permeases (enzymes II). Each enzyme II (EII) complex consists of one or two hydrophobic integral membrane domains (domains C and D) and two hydrophilic domains (domains A and B). EII complexes may exist as distinct proteins or as a single multidomain protein. The PTS catalyzes the uptake of carbohydrates and their conversion into their respective phosphoesters during transport. There are four successive phosphoryl transfers in the PTS. Initial autophosphorylation of EI, using PEP as a substrate, is followed by transfer of the phosphoryl group from EI to HPr. EIIA catalyzes the self-phosphoryl transfer from HPr after which the phosphoryl group is transferred to histidine or cysteine residues of EIIB. The sugar is transported through the membrane-bound EIIC and is phosphorylated by the appropriate sugar-specific EIIB.

Interactions and regulation (reference wiring, genes placed by orthology)
Nitrogen is linked to ptsN (relation type not given).

Genes
ptsN (AB3L03_17190): nitrogen PTS system EIIA component [K02806; EC 2.7.1.-]
